Organism: Zea mays
Source: MapMan bin assignment (PLAZA 5.0)

Component (2):
LOC100285133, LOC100125648

Component (1):
- LOC103653563 (DNA repair protein RAD50)

Component (1):
- LOC100501841 (Nijmegen breakage syndrome 1 protein)

MapMan bin: Cell cycle organisation > mitosis and meiosis > meiotic recombination > meiotic double strand break processing > MRE11-RAD50-NBS1 (MRN) complex
Identifier: 13.3.5.3.1
Parent bin: Cell cycle organisation > mitosis and meiosis > meiotic recombination > meiotic double strand break processing
Child terms with annotated genes: Cell cycle organisation > mitosis and meiosis > meiotic recombination > meiotic double strand break processing > MRE11-RAD50-NBS1 (MRN) complex > component MRE11 (2); Cell cycle organisation > mitosis and meiosis > meiotic recombination > meiotic double strand break processing > MRE11-RAD50-NBS1 (MRN) complex > component RAD50 (1); Cell cycle organisation > mitosis and meiosis > meiotic recombination > meiotic double strand break processing > MRE11-RAD50-NBS1 (MRN) complex > component NBS1 (1)
